ASXL1
Organism: Homo sapiens
Evidence: text mining, prediction, high-throughput screens or automatic expansion of pathway diagrams; not curated as such by hand
Identifier: Q8IXJ9
Protein name: Polycomb group protein ASXL1

Text-mined or predicted regulation:
1. KMT2A (Histone-lysine N-methyltransferase 2A) induces transcription of ASXL1 [ExTRI; PMID 21047783]
2. PRDM14 (PR domain zinc finger protein 14) regulates transcription of ASXL1 [PAZAR, DoRothEA confidence D; PMID 20953172]
3. TFAP2A (Transcription factor AP-2-alpha) induces transcription of ASXL1 [ExTRI; PMID 21047783]
4. ZNF263 (Zinc finger protein 263) induces transcription of ASXL1 [ExTRI; PMID 22542624]
5. Transcription factors without a cited paper, each regulates transcription of ASXL1: BACH1 [HOCOMOCO, ReMap, DoRothEA confidence C]; BATF, BRCA1, JUN, NR3C1, SIX5, TCF12, ZBTB33 [ENCODE-proximal]; CEBPA, CTCF, E2F4, FOS, FOXA1, FOXP1, HNF4A, RUNX1, SPI1, STAT1 [PAZAR, DoRothEA confidence D]; E2F5, FOXM1, HBP1, PAX8, RARA, RELB, RFX5, TEAD2, THAP11, ZNF384, ZNF644 [ReMap, DoRothEA confidence D]; ETS1 [ENCODE-proximal, PAZAR, DoRothEA confidence D]; NR2C2 [ARACNe-GTEx, JASPAR, ReMap, DoRothEA confidence B]; TGIF2 [ARACNe-GTEx, ReMap, DoRothEA confidence C]